AGORA2 Flavonifractor plautii ERR1022420: Exchange/demand reaction
Organism: Flavonifractor plautii ERR1022420
141 reactions and 233 genes.

1. Demand for ATP, Cytosolic (DM_atp_c_)
   ATP + H2O => ADP + H+ + phosphate  (cytosol)

2. DNA replication (dreplication)
   => DNA replication  (cytosol)
   Genes: (ERR1022420.contigs.RAST.CDS.784 or ERR1022420.contigs.RAST.CDS.2310) and (ERR1022420.contigs.RAST.CDS.7281 or ERR1022420.contigs.RAST.CDS.2152 or ERR1022420.contigs.RAST.CDS.477) and (ERR1022420.contigs.RAST.CDS.2822 or ERR1022420.contigs.RAST.CDS.1027 or ERR1022420.contigs.RAST.CDS.1493 or ERR1022420.contigs.RAST.CDS.5922 or ERR1022420.contigs.RAST.CDS.4242) and (ERR1022420.contigs.RAST.CDS.1125 or ERR1022420.contigs.RAST.CDS.1327) and (ERR1022420.contigs.RAST.CDS.5733 or ERR1022420.contigs.RAST.CDS.2313 or ERR1022420.contigs.RAST.CDS.786 or ERR1022420.contigs.RAST.CDS.5666) and (ERR1022420.contigs.RAST.CDS.500 or ERR1022420.contigs.RAST.CDS.5187) and (ERR1022420.contigs.RAST.CDS.2870 or ERR1022420.contigs.RAST.CDS.4038) and (ERR1022420.contigs.RAST.CDS.1109 or ERR1022420.contigs.RAST.CDS.7646 or ERR1022420.contigs.RAST.CDS.2579 or ERR1022420.contigs.RAST.CDS.699 or ERR1022420.contigs.RAST.CDS.3426 or ERR1022420.contigs.RAST.CDS.2473 or ERR1022420.contigs.RAST.CDS.1391 or ERR1022420.contigs.RAST.CDS.5986 or ERR1022420.contigs.RAST.CDS.1261 or ERR1022420.contigs.RAST.CDS.3532) and unknown gene and (ERR1022420.contigs.RAST.CDS.5520 or ERR1022420.contigs.RAST.CDS.6651 or ERR1022420.contigs.RAST.CDS.7639) and unknown gene and (ERR1022420.contigs.RAST.CDS.5660 or ERR1022420.contigs.RAST.CDS.5726) and (ERR1022420.contigs.RAST.CDS.2607 or ERR1022420.contigs.RAST.CDS.6804) and (ERR1022420.contigs.RAST.CDS.4011 or ERR1022420.contigs.RAST.CDS.2897) and (ERR1022420.contigs.RAST.CDS.4037 or ERR1022420.contigs.RAST.CDS.2871) and unknown gene and (ERR1022420.contigs.RAST.CDS.2830 or ERR1022420.contigs.RAST.CDS.4553 or ERR1022420.contigs.RAST.CDS.4089 or ERR1022420.contigs.RAST.CDS.2557) and (ERR1022420.contigs.RAST.CDS.2502 or ERR1022420.contigs.RAST.CDS.3782 or ERR1022420.contigs.RAST.CDS.2449 or ERR1022420.contigs.RAST.CDS.556 or ERR1022420.contigs.RAST.CDS.756 or ERR1022420.contigs.RAST.CDS.4631) and (ERR1022420.contigs.RAST.CDS.5668 or ERR1022420.contigs.RAST.CDS.5735) and (ERR1022420.contigs.RAST.CDS.5741 or ERR1022420.contigs.RAST.CDS.5651) and (ERR1022420.contigs.RAST.CDS.5436 or ERR1022420.contigs.RAST.CDS.493 or ERR1022420.contigs.RAST.CDS.7254 or ERR1022420.contigs.RAST.CDS.5196) and (ERR1022420.contigs.RAST.CDS.5727 or ERR1022420.contigs.RAST.CDS.2483 or ERR1022420.contigs.RAST.CDS.5661) and unknown gene

3. Protein biosynthesis (pbiosynthesis)
   => Protein biosynthesis  (cytosol)
   Genes: (ERR1022420.contigs.RAST.CDS.6949 or ERR1022420.contigs.RAST.CDS.4064) and (ERR1022420.contigs.RAST.CDS.4903 or ERR1022420.contigs.RAST.CDS.7668) and (ERR1022420.contigs.RAST.CDS.2685 or ERR1022420.contigs.RAST.CDS.295) and (ERR1022420.contigs.RAST.CDS.3208 or ERR1022420.contigs.RAST.CDS.5308) and (ERR1022420.contigs.RAST.CDS.3194 or ERR1022420.contigs.RAST.CDS.5322) and (ERR1022420.contigs.RAST.CDS.327 or ERR1022420.contigs.RAST.CDS.3708) and (ERR1022420.contigs.RAST.CDS.3182 or ERR1022420.contigs.RAST.CDS.5133) and (ERR1022420.contigs.RAST.CDS.5639 or ERR1022420.contigs.RAST.CDS.4149) and (ERR1022420.contigs.RAST.CDS.5658 or ERR1022420.contigs.RAST.CDS.5724) and (ERR1022420.contigs.RAST.CDS.4070 or ERR1022420.contigs.RAST.CDS.7058) and (ERR1022420.contigs.RAST.CDS.302 or ERR1022420.contigs.RAST.CDS.2691) and (ERR1022420.contigs.RAST.CDS.5320 or ERR1022420.contigs.RAST.CDS.3196) and (ERR1022420.contigs.RAST.CDS.4932 or ERR1022420.contigs.RAST.CDS.3028) and (ERR1022420.contigs.RAST.CDS.3203 or ERR1022420.contigs.RAST.CDS.5313) and (ERR1022420.contigs.RAST.CDS.5321 or ERR1022420.contigs.RAST.CDS.3195) and (ERR1022420.contigs.RAST.CDS.5299 or ERR1022420.contigs.RAST.CDS.3217) and (ERR1022420.contigs.RAST.CDS.5898 or ERR1022420.contigs.RAST.CDS.5647 or ERR1022420.contigs.RAST.CDS.2601 or ERR1022420.contigs.RAST.CDS.5762) and (ERR1022420.contigs.RAST.CDS.7877 or ERR1022420.contigs.RAST.CDS.129) and (ERR1022420.contigs.RAST.CDS.3433 or ERR1022420.contigs.RAST.CDS.2585) and (ERR1022420.contigs.RAST.CDS.7836 or ERR1022420.contigs.RAST.CDS.973) and (ERR1022420.contigs.RAST.CDS.1822 or ERR1022420.contigs.RAST.CDS.5211) and (ERR1022420.contigs.RAST.CDS.3204 or ERR1022420.contigs.RAST.CDS.5312) and (ERR1022420.contigs.RAST.CDS.557 or ERR1022420.contigs.RAST.CDS.4630) and (ERR1022420.contigs.RAST.CDS.5305 or ERR1022420.contigs.RAST.CDS.3211) and (ERR1022420.contigs.RAST.CDS.6157 or ERR1022420.contigs.RAST.CDS.769) and unknown gene and (ERR1022420.contigs.RAST.CDS.5310 or ERR1022420.contigs.RAST.CDS.3206) and unknown gene and (ERR1022420.contigs.RAST.CDS.5896 or ERR1022420.contigs.RAST.CDS.2599) and (ERR1022420.contigs.RAST.CDS.4099 or ERR1022420.contigs.RAST.CDS.6954) and (ERR1022420.contigs.RAST.CDS.3330 or ERR1022420.contigs.RAST.CDS.3722) and (ERR1022420.contigs.RAST.CDS.7814 or ERR1022420.contigs.RAST.CDS.5872) and (ERR1022420.contigs.RAST.CDS.4904 or ERR1022420.contigs.RAST.CDS.7669) and (ERR1022420.contigs.RAST.CDS.4009 or ERR1022420.contigs.RAST.CDS.2899) and (ERR1022420.contigs.RAST.CDS.4299 or ERR1022420.contigs.RAST.CDS.6878) and (ERR1022420.contigs.RAST.CDS.5304 or ERR1022420.contigs.RAST.CDS.3212) and (ERR1022420.contigs.RAST.CDS.3193 or ERR1022420.contigs.RAST.CDS.5323) and ERR1022420.contigs.RAST.CDS.2600 and (ERR1022420.contigs.RAST.CDS.5295 or ERR1022420.contigs.RAST.CDS.3221) and (ERR1022420.contigs.RAST.CDS.1070 or ERR1022420.contigs.RAST.CDS.1011) and (ERR1022420.contigs.RAST.CDS.5294 or ERR1022420.contigs.RAST.CDS.3222) and (ERR1022420.contigs.RAST.CDS.3205 or ERR1022420.contigs.RAST.CDS.5311) and (ERR1022420.contigs.RAST.CDS.6576 or ERR1022420.contigs.RAST.CDS.1952) and unknown gene and (ERR1022420.contigs.RAST.CDS.6290 or ERR1022420.contigs.RAST.CDS.3777) and (ERR1022420.contigs.RAST.CDS.5303 or ERR1022420.contigs.RAST.CDS.3213) and (ERR1022420.contigs.RAST.CDS.2253 or ERR1022420.contigs.RAST.CDS.941) and (ERR1022420.contigs.RAST.CDS.3812 or ERR1022420.contigs.RAST.CDS.1084) and (ERR1022420.contigs.RAST.CDS.2687 or ERR1022420.contigs.RAST.CDS.298) and (ERR1022420.contigs.RAST.CDS.5297 or ERR1022420.contigs.RAST.CDS.3219) and (ERR1022420.contigs.RAST.CDS.5301 or ERR1022420.contigs.RAST.CDS.3215) and (ERR1022420.contigs.RAST.CDS.3220 or ERR1022420.contigs.RAST.CDS.5296) and (ERR1022420.contigs.RAST.CDS.3210 or ERR1022420.contigs.RAST.CDS.5306) and (ERR1022420.contigs.RAST.CDS.127 or ERR1022420.contigs.RAST.CDS.7879) and (ERR1022420.contigs.RAST.CDS.6610 or ERR1022420.contigs.RAST.CDS.5557) and (ERR1022420.contigs.RAST.CDS.5673 or ERR1022420.contigs.RAST.CDS.5750) and (ERR1022420.contigs.RAST.CDS.3209 or ERR1022420.contigs.RAST.CDS.5307) and (ERR1022420.contigs.RAST.CDS.767 or ERR1022420.contigs.RAST.CDS.6159) and (ERR1022420.contigs.RAST.CDS.5895 or ERR1022420.contigs.RAST.CDS.2598) and (ERR1022420.contigs.RAST.CDS.4632 or ERR1022420.contigs.RAST.CDS.555) and (ERR1022420.contigs.RAST.CDS.5646 or ERR1022420.contigs.RAST.CDS.4141) and (ERR1022420.contigs.RAST.CDS.4125 or ERR1022420.contigs.RAST.CDS.7107) and (ERR1022420.contigs.RAST.CDS.2855 or ERR1022420.contigs.RAST.CDS.4054) and (ERR1022420.contigs.RAST.CDS.6877 or ERR1022420.contigs.RAST.CDS.6718 or ERR1022420.contigs.RAST.CDS.4300) and (ERR1022420.contigs.RAST.CDS.3216 or ERR1022420.contigs.RAST.CDS.5300) and (ERR1022420.contigs.RAST.CDS.3218 or ERR1022420.contigs.RAST.CDS.5298) and (ERR1022420.contigs.RAST.CDS.4126 or ERR1022420.contigs.RAST.CDS.7108) and (ERR1022420.contigs.RAST.CDS.5325 or ERR1022420.contigs.RAST.CDS.3191) and (ERR1022420.contigs.RAST.CDS.326 or ERR1022420.contigs.RAST.CDS.3707) and (ERR1022420.contigs.RAST.CDS.1010 or ERR1022420.contigs.RAST.CDS.1071) and (ERR1022420.contigs.RAST.CDS.7825 or ERR1022420.contigs.RAST.CDS.3077) and (ERR1022420.contigs.RAST.CDS.296 or ERR1022420.contigs.RAST.CDS.2686) and (ERR1022420.contigs.RAST.CDS.5309 or ERR1022420.contigs.RAST.CDS.3207) and (ERR1022420.contigs.RAST.CDS.3202 or ERR1022420.contigs.RAST.CDS.5314) and (ERR1022420.contigs.RAST.CDS.3214 or ERR1022420.contigs.RAST.CDS.5302) and (ERR1022420.contigs.RAST.CDS.4883 or ERR1022420.contigs.RAST.CDS.5181 or ERR1022420.contigs.RAST.CDS.7653) and (ERR1022420.contigs.RAST.CDS.5212 or ERR1022420.contigs.RAST.CDS.1821)

4. RNA transcription (rtranscription)
   => RNA transcription  (cytosol)
   Genes: (ERR1022420.contigs.RAST.CDS.4911 or ERR1022420.contigs.RAST.CDS.7672) and unknown genes and ERR1022420.contigs.RAST.CDS.7035 and (ERR1022420.contigs.RAST.CDS.5260 or ERR1022420.contigs.RAST.CDS.459 or ERR1022420.contigs.RAST.CDS.458) and (ERR1022420.contigs.RAST.CDS.5324 or ERR1022420.contigs.RAST.CDS.3192) and (ERR1022420.contigs.RAST.CDS.3425 or ERR1022420.contigs.RAST.CDS.2578) and (ERR1022420.contigs.RAST.CDS.495 or ERR1022420.contigs.RAST.CDS.5195) and unknown gene and (ERR1022420.contigs.RAST.CDS.5657 or ERR1022420.contigs.RAST.CDS.5723) and (ERR1022420.contigs.RAST.CDS.4912 or ERR1022420.contigs.RAST.CDS.7671) and (ERR1022420.contigs.RAST.CDS.3381 or ERR1022420.contigs.RAST.CDS.5240) and (ERR1022420.contigs.RAST.CDS.6573 or ERR1022420.contigs.RAST.CDS.1955)

Boundary reactions, cytosol, leaves the system: 4-Hydroxy-benzyl alcohol; 5-deoxyribose.

Boundary reactions, cytosol, both ways: 4,5-dihydroxy-2,3-pentanedione; Produced biomass; Peptidoglycan polymer (n-1 subunits).

Boundary reactions, extracellular space, both ways: meso-2,6-Diaminoheptanedioate; (3,4-dihydroxyphenyl)acetate; 3-Hydroxyphenylacetate; L-cysteate(1-); Acetate; Acetoacetate; Acetaldehyde; N-acetyl-D-glucosamine; Adenosylcobalamin; L-alanine; L-alanyl-L-aspartate; L-alanyl-L-glutamine; L-alanyl-L-glutamate; L-alanylglycine; L-alanyl-L-histidine; L-alanyl-L-leucine; L-alanyl-L-threonine; Allantoin; L-arabinose; Arbutin; L-arginine; Arsenobetaine; arsenite; arsenate; L-aspartate; (R)-3-hydroxybutyrate; Biotin; Butyrate; butanesulfonate; calcium(2+); Cob(I)alamin; Cob(II)alamin; Cadmium; L-cysteinylglycine; Chloride; Carbon dioxide; Co2+; chromate; cytosine; crotonobetaine; Cu2+; laurate; 2-deoxy-D-ribose; Ethanolamine; ethanesulfonate; Ethanol; Fe2+; Fe3+; Ferrichrome; Folate; Formate; D-Fructose; Fumarate; D-Galactose; galactitol; D-Glucosamine; gamma-butyrobetaine; D-glucose; L-glutamate; Glycyl-L-asparagine; Glycyl-L-aspartate; glycine betaine; Glycerol 3-phosphate; Gly-Cys; Glycyl-L-glutamine; Glycyl-L-glutamate; Glycylleucine; Glycyl-L-methionine; Glycylphenylalanine; Glycylproline; Glycyl-L-tyrosine; proton; Water; hexanesulfonate; Hg2+; L-histidine; Hypoxanthine; L-isoleucine; Indole; Isethionic acid; potassium; L-lactate; L-leucine; L-lysine; Maltose; Maltohexaose; maltotriose; D-Mannose; D-Methionine; L-methionine; L-methionyl-L-alanine; L-methionine-R-sulfoxide; L-Methionine Sulfoxide; magnesium; Mn2+; D-Mannitol; 3-(n-Morpholino)Propanesulfonic Acid; Menaquinone 7; methanesulfonate; Sodium; Ammonium; NMN; Nitrate; O2; octadecanoate (n-C18:0); Ornithine; Lead; L-phenylalanine; Protoheme; hydrogenphosphate; (R)-Pantothenate; Diphosphate; L-proline; Putrescine; D-ribose; Riboflavin; Salicin; D-glucitol; sulfate; Spermidine; Succinate; Sucrose; sulfoacetate; Taurine; Thiamin; Trehalose; tetradecanoate (n-C14:0); L-tyrosine; uracil; L-valine; Xanthine; Zinc.

Genes: ERR1022420.contigs.RAST.CDS.784, ERR1022420.contigs.RAST.CDS.2310, ERR1022420.contigs.RAST.CDS.7281, ERR1022420.contigs.RAST.CDS.2152, ERR1022420.contigs.RAST.CDS.477, ERR1022420.contigs.RAST.CDS.2822, ERR1022420.contigs.RAST.CDS.1027, ERR1022420.contigs.RAST.CDS.1493, ERR1022420.contigs.RAST.CDS.5922, ERR1022420.contigs.RAST.CDS.4242, ERR1022420.contigs.RAST.CDS.1125, ERR1022420.contigs.RAST.CDS.1327, ERR1022420.contigs.RAST.CDS.5733, ERR1022420.contigs.RAST.CDS.2313, ERR1022420.contigs.RAST.CDS.786, ERR1022420.contigs.RAST.CDS.5666, ERR1022420.contigs.RAST.CDS.500, ERR1022420.contigs.RAST.CDS.5187, ERR1022420.contigs.RAST.CDS.2870, ERR1022420.contigs.RAST.CDS.4038, ERR1022420.contigs.RAST.CDS.1109, ERR1022420.contigs.RAST.CDS.7646, ERR1022420.contigs.RAST.CDS.2579, ERR1022420.contigs.RAST.CDS.699, ERR1022420.contigs.RAST.CDS.3426, ERR1022420.contigs.RAST.CDS.2473, ERR1022420.contigs.RAST.CDS.1391, ERR1022420.contigs.RAST.CDS.5986, ERR1022420.contigs.RAST.CDS.1261, ERR1022420.contigs.RAST.CDS.3532, ERR1022420.contigs.RAST.CDS.5520, ERR1022420.contigs.RAST.CDS.6651, ERR1022420.contigs.RAST.CDS.7639, ERR1022420.contigs.RAST.CDS.5660, ERR1022420.contigs.RAST.CDS.5726, ERR1022420.contigs.RAST.CDS.2607, ERR1022420.contigs.RAST.CDS.6804, ERR1022420.contigs.RAST.CDS.4011, ERR1022420.contigs.RAST.CDS.2897, ERR1022420.contigs.RAST.CDS.4037, ERR1022420.contigs.RAST.CDS.2871, ERR1022420.contigs.RAST.CDS.2830, ERR1022420.contigs.RAST.CDS.4553, ERR1022420.contigs.RAST.CDS.4089, ERR1022420.contigs.RAST.CDS.2557, ERR1022420.contigs.RAST.CDS.2502, ERR1022420.contigs.RAST.CDS.3782, ERR1022420.contigs.RAST.CDS.2449, ERR1022420.contigs.RAST.CDS.556, ERR1022420.contigs.RAST.CDS.756, ERR1022420.contigs.RAST.CDS.4631, ERR1022420.contigs.RAST.CDS.5668, ERR1022420.contigs.RAST.CDS.5735, ERR1022420.contigs.RAST.CDS.5741, ERR1022420.contigs.RAST.CDS.5651, ERR1022420.contigs.RAST.CDS.5436, ERR1022420.contigs.RAST.CDS.493, ERR1022420.contigs.RAST.CDS.7254, ERR1022420.contigs.RAST.CDS.5196, ERR1022420.contigs.RAST.CDS.5727, ERR1022420.contigs.RAST.CDS.2483, ERR1022420.contigs.RAST.CDS.5661, ERR1022420.contigs.RAST.CDS.6949, ERR1022420.contigs.RAST.CDS.4064, ERR1022420.contigs.RAST.CDS.4903, ERR1022420.contigs.RAST.CDS.7668, ERR1022420.contigs.RAST.CDS.2685, ERR1022420.contigs.RAST.CDS.295, ERR1022420.contigs.RAST.CDS.3208, ERR1022420.contigs.RAST.CDS.5308, ERR1022420.contigs.RAST.CDS.3194, ERR1022420.contigs.RAST.CDS.5322, ERR1022420.contigs.RAST.CDS.327, ERR1022420.contigs.RAST.CDS.3708, ERR1022420.contigs.RAST.CDS.3182, ERR1022420.contigs.RAST.CDS.5133, ERR1022420.contigs.RAST.CDS.5639, ERR1022420.contigs.RAST.CDS.4149, ERR1022420.contigs.RAST.CDS.5658, ERR1022420.contigs.RAST.CDS.5724, ERR1022420.contigs.RAST.CDS.4070, ERR1022420.contigs.RAST.CDS.7058, ERR1022420.contigs.RAST.CDS.302, ERR1022420.contigs.RAST.CDS.2691, ERR1022420.contigs.RAST.CDS.5320, ERR1022420.contigs.RAST.CDS.3196, ERR1022420.contigs.RAST.CDS.4932, ERR1022420.contigs.RAST.CDS.3028, ERR1022420.contigs.RAST.CDS.3203, ERR1022420.contigs.RAST.CDS.5313, ERR1022420.contigs.RAST.CDS.5321, ERR1022420.contigs.RAST.CDS.3195, ERR1022420.contigs.RAST.CDS.5299, ERR1022420.contigs.RAST.CDS.3217, ERR1022420.contigs.RAST.CDS.5898, ERR1022420.contigs.RAST.CDS.5647, ERR1022420.contigs.RAST.CDS.2601, ERR1022420.contigs.RAST.CDS.5762, ERR1022420.contigs.RAST.CDS.7877, ERR1022420.contigs.RAST.CDS.129, ERR1022420.contigs.RAST.CDS.3433, ERR1022420.contigs.RAST.CDS.2585, ERR1022420.contigs.RAST.CDS.7836, ERR1022420.contigs.RAST.CDS.973, ERR1022420.contigs.RAST.CDS.1822, ERR1022420.contigs.RAST.CDS.5211, ERR1022420.contigs.RAST.CDS.3204, ERR1022420.contigs.RAST.CDS.5312, ERR1022420.contigs.RAST.CDS.557, ERR1022420.contigs.RAST.CDS.4630, ERR1022420.contigs.RAST.CDS.5305, ERR1022420.contigs.RAST.CDS.3211, ERR1022420.contigs.RAST.CDS.6157, ERR1022420.contigs.RAST.CDS.769, ERR1022420.contigs.RAST.CDS.5310, ERR1022420.contigs.RAST.CDS.3206, ERR1022420.contigs.RAST.CDS.5896, ERR1022420.contigs.RAST.CDS.2599, ERR1022420.contigs.RAST.CDS.4099, ERR1022420.contigs.RAST.CDS.6954, ERR1022420.contigs.RAST.CDS.3330, ERR1022420.contigs.RAST.CDS.3722, ERR1022420.contigs.RAST.CDS.7814, ERR1022420.contigs.RAST.CDS.5872, ERR1022420.contigs.RAST.CDS.4904, ERR1022420.contigs.RAST.CDS.7669, ERR1022420.contigs.RAST.CDS.4009, ERR1022420.contigs.RAST.CDS.2899, ERR1022420.contigs.RAST.CDS.4299, ERR1022420.contigs.RAST.CDS.6878, ERR1022420.contigs.RAST.CDS.5304, ERR1022420.contigs.RAST.CDS.3212, ERR1022420.contigs.RAST.CDS.3193, ERR1022420.contigs.RAST.CDS.5323, ERR1022420.contigs.RAST.CDS.2600, ERR1022420.contigs.RAST.CDS.5295, ERR1022420.contigs.RAST.CDS.3221, ERR1022420.contigs.RAST.CDS.1070, ERR1022420.contigs.RAST.CDS.1011, ERR1022420.contigs.RAST.CDS.5294, ERR1022420.contigs.RAST.CDS.3222, ERR1022420.contigs.RAST.CDS.3205, ERR1022420.contigs.RAST.CDS.5311, ERR1022420.contigs.RAST.CDS.6576, ERR1022420.contigs.RAST.CDS.1952, ERR1022420.contigs.RAST.CDS.6290, ERR1022420.contigs.RAST.CDS.3777, ERR1022420.contigs.RAST.CDS.5303, ERR1022420.contigs.RAST.CDS.3213, ERR1022420.contigs.RAST.CDS.2253, ERR1022420.contigs.RAST.CDS.941, ERR1022420.contigs.RAST.CDS.3812, ERR1022420.contigs.RAST.CDS.1084, ERR1022420.contigs.RAST.CDS.2687, ERR1022420.contigs.RAST.CDS.298, ERR1022420.contigs.RAST.CDS.5297, ERR1022420.contigs.RAST.CDS.3219, ERR1022420.contigs.RAST.CDS.5301, ERR1022420.contigs.RAST.CDS.3215, ERR1022420.contigs.RAST.CDS.3220, ERR1022420.contigs.RAST.CDS.5296, ERR1022420.contigs.RAST.CDS.3210, ERR1022420.contigs.RAST.CDS.5306, ERR1022420.contigs.RAST.CDS.127, ERR1022420.contigs.RAST.CDS.7879, ERR1022420.contigs.RAST.CDS.6610, ERR1022420.contigs.RAST.CDS.5557, ERR1022420.contigs.RAST.CDS.5673, ERR1022420.contigs.RAST.CDS.5750, ERR1022420.contigs.RAST.CDS.3209, ERR1022420.contigs.RAST.CDS.5307, ERR1022420.contigs.RAST.CDS.767, ERR1022420.contigs.RAST.CDS.6159, ERR1022420.contigs.RAST.CDS.5895, ERR1022420.contigs.RAST.CDS.2598, ERR1022420.contigs.RAST.CDS.4632, ERR1022420.contigs.RAST.CDS.555, ERR1022420.contigs.RAST.CDS.5646, ERR1022420.contigs.RAST.CDS.4141, ERR1022420.contigs.RAST.CDS.4125, ERR1022420.contigs.RAST.CDS.7107, ERR1022420.contigs.RAST.CDS.2855, ERR1022420.contigs.RAST.CDS.4054, ERR1022420.contigs.RAST.CDS.6877, ERR1022420.contigs.RAST.CDS.6718, ERR1022420.contigs.RAST.CDS.4300, ERR1022420.contigs.RAST.CDS.3216, ERR1022420.contigs.RAST.CDS.5300, ERR1022420.contigs.RAST.CDS.3218, ERR1022420.contigs.RAST.CDS.5298, ERR1022420.contigs.RAST.CDS.4126, ERR1022420.contigs.RAST.CDS.7108, ERR1022420.contigs.RAST.CDS.5325, ERR1022420.contigs.RAST.CDS.3191, ERR1022420.contigs.RAST.CDS.326, ERR1022420.contigs.RAST.CDS.3707, ERR1022420.contigs.RAST.CDS.1010, ERR1022420.contigs.RAST.CDS.1071, ERR1022420.contigs.RAST.CDS.7825, ERR1022420.contigs.RAST.CDS.3077, ERR1022420.contigs.RAST.CDS.296, ERR1022420.contigs.RAST.CDS.2686, ERR1022420.contigs.RAST.CDS.5309, ERR1022420.contigs.RAST.CDS.3207, ERR1022420.contigs.RAST.CDS.3202, ERR1022420.contigs.RAST.CDS.5314, ERR1022420.contigs.RAST.CDS.3214, ERR1022420.contigs.RAST.CDS.5302, ERR1022420.contigs.RAST.CDS.4883, ERR1022420.contigs.RAST.CDS.5181, ERR1022420.contigs.RAST.CDS.7653, ERR1022420.contigs.RAST.CDS.5212, ERR1022420.contigs.RAST.CDS.1821, ERR1022420.contigs.RAST.CDS.4911, ERR1022420.contigs.RAST.CDS.7672, ERR1022420.contigs.RAST.CDS.7035, ERR1022420.contigs.RAST.CDS.5260, ERR1022420.contigs.RAST.CDS.459, ERR1022420.contigs.RAST.CDS.458, ERR1022420.contigs.RAST.CDS.5324, ERR1022420.contigs.RAST.CDS.3192, ERR1022420.contigs.RAST.CDS.3425, ERR1022420.contigs.RAST.CDS.2578, ERR1022420.contigs.RAST.CDS.495, ERR1022420.contigs.RAST.CDS.5195, ERR1022420.contigs.RAST.CDS.5657, ERR1022420.contigs.RAST.CDS.5723, ERR1022420.contigs.RAST.CDS.4912, ERR1022420.contigs.RAST.CDS.7671, ERR1022420.contigs.RAST.CDS.3381, ERR1022420.contigs.RAST.CDS.5240, ERR1022420.contigs.RAST.CDS.6573, ERR1022420.contigs.RAST.CDS.1955